# RNA processing > pre-mRNA splicing > U2-type-intron-specific major spliceosome > U5 small nuclear ribonucleoprotein particle (snRNP) > protein factor (U5-15kDa/YLS8)

Organism: Prasinoderma coloniale
Source: MapMan bin assignment (PLAZA 5.0)

Genes assigned to this bin (1):
- PRCOL_00003262

Identifier: 16.2.1.4.1
Parent bin: RNA processing > pre-mRNA splicing > U2-type-intron-specific major spliceosome > U5 small nuclear ribonucleoprotein particle (snRNP)
